One subsystem of Path2Models BMID000000140317, a genome-scale metabolic model of Equus caballus: 37 reactions and 20 genes.
The model assigns no subsystems; reactions are grouped by the KEGG pathway of their KEGG reaction, so a group may be only a fragment of its pathway. Arrows are two-way because the pipeline did not curate directions.

1. R07486, EC 1.14.21.6, 1.3.3.-
   2 H(+) + 5-dehydroavenasterol <-> avenasterol  (intracellular)
   Genes: SC5D

2. delta8,24-Cholestadien-3beta-ol delta7-delta8-isomerase, EC 1.1.1.53, 5.3.3.1, 5.3.3.5
   5alpha-cholesta-7,24-dien-3beta-ol <-> zymosterol  (intracellular)
   Genes: EBP

3. R07498, EC 1.3.1.72
   H(+) + zymosterol + NADPH <-> 5alpha-cholest-8-en-3beta-ol + NADP(+)  (intracellular)
   Genes: DHCR24

4. Cholesterol:NADP+ delta7-oxidoreductase, EC 1.3.1.21
   H(+) + NADPH + cholesta-5,7-dien-3beta-ol <-> cholesterol + NADP(+)  (intracellular)
   Genes: DHCR7

5. Cholesterol:NAD+ delta7-oxidoreductase, EC 1.3.1.21
   H(+) + NADH(2-) + cholesta-5,7-dien-3beta-ol <-> cholesterol + NAD(+)  (intracellular)
   Genes: DHCR7

6. cholesterol:NADP+ Delta24-oxidoreductase, EC 1.3.1.72
   H(+) + NADPH + desmosterol <-> cholesterol + NADP(+)  (intracellular)
   Genes: DHCR24

7. cholesterol ester acylhydrolase, EC 3.1.1.13
   H2O + cholesterol ester <-> cholesterol + fatty acid anion  (intracellular)
   Genes: CEL or LIPA

8. Acyl-CoA:cholesterol O-acyltransferase, EC 2.3.1.26
   cholesterol + acyl-CoA <-> CoA + cholesterol ester  (intracellular)
   Genes: SOAT1 or SOAT2

9. 5alpha-cholest-7-en-3beta-ol, NADPH:oxygen 5-oxidoreductase, EC 1.14.21.6, 1.3.3.2
   2 H2O + NADP(+) + cholesta-5,7-dien-3beta-ol <-> H(+) + dioxygen + NADPH + 5alpha-cholest-7-en-3beta-ol  (intracellular)
   Genes: SC5D

10. 5alpha-cholest-7-en-3beta-ol, NADH:oxygen 5-oxidoreductase, EC 1.14.21.6
   2 H2O + cholesta-5,7-dien-3beta-ol + NAD(+) <-> H(+) + NADH(2-) + dioxygen + 5alpha-cholest-7-en-3beta-ol  (intracellular)
   Genes: SC5D

11. 5alpha-Cholest-7-en-3beta-ol delta7-delta8-isomerase, EC 5.3.3.5
   5alpha-cholest-8-en-3beta-ol <-> 5alpha-cholest-7-en-3beta-ol  (intracellular)
   Genes: EBP

12. lanosterol D24-reductase, EC 1.3.1.72
   H(+) + NADPH + 5alpha-cholesta-7,24-dien-3beta-ol <-> NADP(+) + 5alpha-cholest-7-en-3beta-ol  (intracellular)
   Genes: DHCR24

13. 5alpha-cholest-7-en-3beta-ol, NAD(P)H:oxygen 5-oxidoreductase, EC 1.14.21.6
   H(+) + ergosta-5,7,24(28)-trien-3beta-ol + NADPH <-> NADP(+) + episterol  (intracellular)
   Genes: SC5D

14. R07491, EC 1.14.21.6
   episterol <-> ergosta-5,7,24(28)-trien-3beta-ol  (intracellular)
   Genes: SC5D

15. R07492, EC 1.3.1.21
   ergosta-5,7,24(28)-trien-3beta-ol <-> 24-methylenecholesterol  (intracellular)
   Genes: DHCR7

16. R07493, EC 1.3.1.72
   H(+) + 24-methylenecholesterol + NADPH <-> campesterol + NADP(+)  (intracellular)
   Genes: DHCR24

17. R07507, EC 1.3.1.72
   H(+) + NADPH + 7-dehydrodesmosterol <-> NADP(+) + cholesta-5,7-dien-3beta-ol  (intracellular)
   Genes: DHCR24

18. R07499, EC 1.3.1.72
   H(+) + NADPH + 14-demethyllanosterol <-> NADP(+) + 4,4-dimethyl-5α-cholesta-8-en-3-β-ol  (intracellular)
   Genes: DHCR24

19. R07488, EC 1.3.1.70, 1.3.1.72
   H(+) + isofucosterol + NADPH <-> sitosterol + NADP(+)  (intracellular)
   Genes: DHCR24

20. sterol,NADPH:oxygen oxidoreductase (14-methyl cleaving), EC 1.14.13.70
   4 H2O + formate + 3 NADP(+) + 4α-methyl-5α-ergosta-8,14,24(28)-trien-3β-ol <-> 2 H(+) + obtusifoliol + 3 dioxygen + 3 NADPH  (intracellular)
   Genes: CYP51A1

21. R07509, EC 1.14.13.72
   4 H2O + 4α-carboxy-4β-methyl-5α-cholesta-8,24-dien-3β-ol + 3 NADP(+) <-> 2 H(+) + 3 dioxygen + 3 NADPH + 14-demethyllanosterol  (intracellular)
   Genes: MSMO1 or FAXDC2

22. 4,4-dimethyl-5a-cholesta-8,24-dien-3b-ol:NADP+ D14-oxidoreductase, EC 1.3.1.70
   H(+) + 4,4-dimethyl-5alpha-cholesta-8,14,24-trien-3beta-ol + NADPH <-> NADP(+) + 14-demethyllanosterol  (intracellular)
   Genes: TM7SF2

23. R07483, EC 1.3.1.70
   H(+) + NADPH + 4α-methyl-5α-ergosta-8,14,24(28)-trien-3β-ol <-> NADP(+) + 4α-methyl-5α-ergosta-8,24-dien-3β-ol  (intracellular)
   Genes: TM7SF2

24. R07484, EC 5.3.3.5
   24-methylidenelophenol <-> 4α-methyl-5α-ergosta-8,24-dien-3β-ol  (intracellular)
   Genes: EBP

25. R07494, EC 1.1.1.170
   CO(2) + 3-dehydro-4-methylzymosterol + NADPH <-> 4α-carboxy-4β-methyl-5α-cholesta-8,24-dien-3β-ol + NADP(+)  (intracellular)
   Genes: NSDHL

26. lanosterol delta24-reductase, EC 1.3.1.72
   H(+) + lanosterol + NADPH <-> 24,25-dihydrolanosterol + NADP(+)  (intracellular)
   Genes: DHCR24

27. Lanosterol,NADPH:oxygen oxidoreductase (14-methyl cleaving), EC 1.14.13.70
   2 H(+) + 3 dioxygen + lanosterol + 3 NADPH <-> 4,4-dimethyl-5alpha-cholesta-8,14,24-trien-3beta-ol + 4 H2O + formate + 3 NADP(+)  (intracellular)
   Genes: CYP51A1

28. 4alpha-methylzymosterol:NADP+ 3-oxidoreductase, EC 1.1.1.270
   H(+) + 3-dehydro-4-methylzymosterol + NADPH <-> 4alpha-methylzymosterol + NADP(+)  (intracellular)
   Genes: HSD17B7

29. R03611, EC 1.14.13.13, 1.14.13.159
   H2O + NADP(+) + calcidiol <-> H(+) + calciol + dioxygen + NADPH  (intracellular)
   Genes: CYP2R1

30. calcidiol,NADPH:oxygen oxidoreductase (1-hydroxylating), EC 1.14.13.13
   H(+) + dioxygen + NADPH + calcidiol <-> calcitriol + H2O + NADP(+)  (intracellular)
   Genes: CYP27B1

31. calcitriol,NADPH:oxygen oxidoreductase (24-hydroxylating), EC 1.14.13.126
   H2O + calcitetrol + NADP(+) <-> H(+) + calcitriol + dioxygen + NADPH  (intracellular)
   Genes: CYP24A1

32. calcidiol,NADPH:oxygen oxidoreductase (24-hydroxylating), EC 1.14.13.126
   H2O + NADP(+) + (24R)-24,25-dihydroxycalciol <-> H(+) + dioxygen + NADPH + calcidiol  (intracellular)
   Genes: CYP24A1

33. squalene,NADPH:oxygen oxidoreductase (2,3-epoxidizing), EC 1.14.13.132, 1.14.99.7
   H(+) + squalene + dioxygen + NADPH <-> (S)-2,3-epoxysqualene + H2O + NADP(+)  (intracellular)
   Genes: SQLE

34. (S)-2,3-Epoxysqualene mutase (cyclizing, lanosterol-forming), EC 5.4.99.7
   (S)-2,3-epoxysqualene <-> lanosterol  (intracellular)
   Genes: LSS

35. presqualene-diphosphate diphosphate-lyase (reducing, squalene-forming), EC 1.3.1.-, 1.3.1.96, 2.5.1.21
   H(+) + presqualene diphosphate + NADPH <-> diphosphate(3-) + squalene + NADP(+)  (intracellular)
   Genes: FDFT1

36. farnesyl-diphosphate:farnesyl-diphosphate farnesyltransferase, EC 2.5.1.-, 2.5.1.103, 2.5.1.21, 2.5.1.96
   2 Farnesyl diphosphate <-> diphosphate(3-) + presqualene diphosphate  (intracellular)
   Genes: FDFT1

37. R07487, EC 1.3.1.21
   5-dehydroavenasterol <-> isofucosterol  (intracellular)
   Genes: DHCR7

Subsystem: Steroid biosynthesis